anthocyanin biosynthesis

Organism: Zea mays NC350
Source: MaizeGDB_E2P2_NC350 E2P2 pathway table (computationally predicted pathway/genome database)

Steps:
1. a (2R,3S,4S)-leucoanthocyanidin + 2-oxoglutarate + dioxygen + H+ => an anthocyanidin with a 3-hydroxy group + succinate + CO2 + 2 H2O (EC 1.14.11.19; RXN-17677)
   no enzyme is linked to this step in the database
2. UDP-α-D-glucose + an anthocyanidin with a 3-hydroxy group => an anthocyanidin-3-O-β-D-glucoside + UDP + H+ (EC 2.4.1.115; 2.4.1.115-RXN)
   enzyme: anthocyanidin 3-O-glucosyltransferase, encoded by Zm00036ab111340, Zm00036ab202190, Zm00036ab202250, Zm00036ab385350

Genes (4): Zm00036ab111340, Zm00036ab202190, Zm00036ab202250, Zm00036ab385350

Identifier: PWY-5125
Synonyms: cyanidin 3-O-glucoside biosynthesis
Pathway class: Anthocyanin Biosynthesis
Linked pathways: leucopelargonidin and leucocyanidin biosynthesis; (2R,3S,4S)-leucopelargonidin -> leucopelargonidin and leucocyanidin biosynthesis; (2R,3S,4S)-leucocyanidin -> leucopelargonidin and leucocyanidin biosynthesis
Evidence in the reference record: experimental
References: PMID 11130659, 14561507, 16084717, 15282635, 12828368, 11960739, 11820759, 14552794, 16106293, 11796114, 16494872, 10074715, 11316805, 12240335, 15647808, 15807784, 8819318, 11743081, 3970546, 16464150, 15882656, 12586894, 10938372, 14675436, 11117881, 12789508, 15860424

Summary (from the reference record of this pathway):
General background: Anthocyanins are water-soluble, secondary plant products that constitute a major subgroup (about 15 to 20%) of flavonoids. Almost all vascular plants possess basic anthocyanins such as pelargonidin-3-O-glucoside and cyaniding-3-O-glucoside (this pathway) responsible for the red to magenta coloration of flowers and fruits and delphinidin-3-O-glucoside (anthocyanin biosynthesis (delphinidin 3-O-glucoside)) introducing blue tones to the floral organs of plants [PMID 11130659]. Anthocyanins play important roles as pigments of flowers and fruits in numerous plants across the plant kingdom to attract insects for pollination and act as protectants against UV-B irradiation [PMID 14561507]. They also exhibit anti-oxidant activities and therefore may serve as potential anticancer [PMID 16084717] and anti-arteriosclerosis compounds in human health [PMID 15282635] [PMID 12828368] [PMID 11960739]. Anthocyanines constitute biological active metabolites that also modulate inter-species relationships being intimately connected with the co-existence of plants with, e.g. insects, mammals, and birds [PMID 11820759]. About the pathway: Enzymes: The crucial step in this pathway is the oxidation of leucoanthocyanidins to generate respective cyanidins. Despite of intensive research over the last years (e.g. [PMID 14552794] [PMID 16106293]) this enzymatic step is still not completely understood and requires further study. Anthocyanidin synthase (ANS), a 2-oxoglutarate iron-dependent oxygenase, catalyzes the penultimate step in the biosynthesis of the anthocyanin class of flavonoids [PMID 11796114]. Anthocyanidin synthase catalyzes the in vitro conversion of leucoanthocyanidins to dihydroflavonol and flavonol intermediates (cis- and trans-isoforms) and to a minor degree anthocyanidins. In addition, (+)-catechin was found to be accepted by the ANS forming a 4,4-dimer of the oxidized (+)-catechin [PMID 16494872]. The formation of colored anthocyanidins such as pelargonidin and cyanidin from colorless leucoanthocyanidins (leucopelargonidin, leucocyanidin) was detected by the ANS-catalyzed reaction in the presence of ferrous ion, 2-oxoglutarate and ascorbate, being followed by acidification with HCI [PMID 10074715]. It has been shown that recombinant ANSs from several model plant species, snapdragon, petunia, torenia, and maize, catalyze the formation of anthocyanidins in vitro through a 2-oxoglutarate-dependent oxidation of corresponding leucoanthocyanidins [PMID 11316805]. Assuming that the site of initial oxidation is the same for anthocyanidin and dihydroflavonol formation, evidence is presented for initial oxidation at the C-3 position of the flavonoid C-ring and for two bifurcating steps during catalysis by anthocyanidin synthase [PMID 12240335]. It is assumed that the anthocyanidin synthase proceeds via stereospecific hydroxylation at the C-3 atom of the leucocyanidins which furthermore spontaneously dehydrate and finally form stable isomers, i.e. anthocyanidin pseudobase (3-flaven-2,3-diol). The other enzyme of the pathway, UDPG: flavonoid 3-O-glucosyltransferase (3-UGT) is considered as a final enzyme necessary for producing the earliest stable anthocyanin molecules in plant cells. Glucosylation is one of the most prominent modifications of compounds involved in plant secondary metabolism and often represents final steps within a pathway [PMID 15647808]. Flavonoid 3-O-glucosyltransferases catalyzing red to magenta colored anthocyanins have been identified in many plant genera such as Arabidopsis [PMID 15807784] and Gentiana [PMID 8819318]. Regulation: The flavonoid biosynthetic pathway belongs to one of the most intensely studied areas of plant secondary metabolism [PMID 11743081] and provides probably the best-investigated regulatory system in plants [PMID 15860424]. It has long been suggested that enzymes involved in the phenylpropanoid and flavonoid pathweay form multienzyme complexes that channel substrates towards required metabolic routes and entail a complex regulation [PMID 3970546]. Anthocyanin and proanthocyanin biosynthesis is basically regulated by transcription factors with MYB or helix-loop-helix (HLH) domains and a WD40 protein. Those proteins are able to mutually interact in response to the demand of the plant resulting in the activation of corresponding structural pigmentation genes [PMID 16464150] [PMID 15882656] [PMID 12586894]. Little is known so far what regulates the regulators, but light and plant hormones have been established to be central to the expression of anthocyanin biosynthetic genes [PMID 16464150]. Transport: Anthocyanins are known to be accumulated in vacuoles where the acidic environment finally causes the alteration from colorless to colored pigments. A growing body of evidence specifies that flavonoid synthesis takes place in the cytoplasm indicating that a transport step is involved in the overall biosynthesis scheme [PMID 16464150]. Genes encoding glutathione S-transferases (GST's) linked to the sequestration of anthocyanins into the tonoplast have been found in Petunia (AN9) [PMID 10938372], carnation [PMID 12789508] and Arabidopsis (TT19) [PMID 14675436]. Besides transporters that bind to certain anthocyanins and carry them to the vacuole special intravacuolar bodies, i.e. anthocyanic vacuolar inclusions (AVIs) have been found to be involved in the transport and/or accumulation of anthocyanins. They appear to serve as anthocyanin traps concentrating the pigments (preferentially anthocyanidin 3,5-diglycosides) to a proteinaceous matrix [PMID 11117881].
